External stimuli response > symbiont > symbiosis signalling pathway > transcription factor (NIN)
Zoysia japonica ssp. nagirizaki, MapMan bin assignment (PLAZA 5.0)

Identifier: 26.10.1.8
Parent bin: External stimuli response > symbiont > symbiosis signalling pathway

Genes assigned to this bin (6):
- Zjn_sc00002.1.g15600.1.es.mkhc
- Zjn_sc00003.1.g13460.1.sm.mkhc
- Zjn_sc00041.1.g02430.1.sm.mkhc
- Zjn_sc00043.1.g04920.1.sm.mkhc
- Zjn_sc00045.1.g04440.1.sm.mkhc
- Zjn_sc00165.1.g00310.1.sm.mkhc
